# Phosphotransferase system (PTS) - Cupriavidus pauculus
KEGG pathway cpau02060
Organism: Cupriavidus pauculus (Prokaryotes > Bacteria > Betaproteobacteria > Cupriavidus)
Genes are placed on KEGG's reference pathway by orthology. The organism may not use every step.
Class: Environmental Information Processing > Membrane transport

Interactions and regulation (reference wiring, genes placed by orthology):
* Key: -> activation, -| inhibition, => induced expression, =| repressed expression, --- binding, -+- dissociation, ..> indirect effect, -/- lost interaction, ... state change.
* ptsP -> EHF44_04155 [ptsH] (phosphorylation)
* EHF44_04155 [ptsH] -> EHF44_04160 [manXa] (phosphorylation)
* EHF44_04160 [manXa] is linked to D-Mannose 6-phosphate (relation type not given)
* D-Mannose is linked to EHF44_04160 [manXa] (relation type not given)
* Nitrogen is linked to ptsN (relation type not given)

Genes:
* ptsP (EHF44_04150): phosphoenolpyruvate--protein phosphotransferase [K08483; EC 2.7.3.9]
* EHF44_04155: HPr family phosphocarrier protein [K02784]
* EHF44_04160: PTS sugar transporter subunit IIA [K02793; EC 2.7.1.191]
* ptsN (EHF44_03870): PTS IIA-like nitrogen-regulatory protein PtsN [K02806; EC 2.7.1.-]
